Protoporphyrin-IX biosynthesis in Ramlibacter henchirensis

Class: Porphyrin-containing compound metabolism. Proteins placed by automatic annotation (unreviewed entries).

Sub-pathway: 5-aminolevulinate from L-glutamyl-tRNA(Glu)
Step 1 of 2: glutamyl-tRNA reductase (EC 1.2.1.70). Genes: hemA (EZ313_01345, A0A4Z0C4L0)
  (S)-4-amino-5-oxopentanoate + tRNA(Glu) + NADP(+) = L-glutamyl-tRNA(Glu) + NADPH + H(+) [RHEA:12344]
Step 2 of 2: glutamate-1-semialdehyde 2,1-aminomutase (EC 5.4.3.8). Genes: hemL (EZ313_07525, A0A4Z0C484)
  (S)-4-amino-5-oxopentanoate = 5-aminolevulinate [RHEA:14265]

Sub-pathway: coproporphyrinogen-III from 5-aminolevulinate
Step 1 of 4: porphobilinogen synthase (EC 4.2.1.24). Genes: hemB (EZ313_10165, A0A4Z0C5L9)
  2 5-aminolevulinate = porphobilinogen + 2 H2O + H(+) [RHEA:24064]
Step 2 of 4: hydroxymethylbilane synthase (EC 2.5.1.61). Genes: hemC (EZ313_14530, A0A4Z0BT56)
  4 porphobilinogen + H2O = hydroxymethylbilane + 4 NH4(+) [RHEA:13185]
Step 3 of 4: uroporphyrinogen-III synthase (EC 4.2.1.75). Genes: EZ313_14525 (A0A4Z0BWR5)
  hydroxymethylbilane = uroporphyrinogen III + H2O [RHEA:18965]
Step 4 of 4: uroporphyrinogen decarboxylase (EC 4.1.1.37). Genes: hemE (EZ313_10705, A0A4Z0CAF9)
  uroporphyrinogen III + 4 H(+) = coproporphyrinogen III + 4 CO2 [RHEA:19865]

Sub-pathway: protoporphyrinogen-IX from coproporphyrinogen-III (O2 route)
Step 1 of 1: coproporphyrinogen oxidase (EC 1.3.3.3). Genes: hemF (EZ313_21490, A0A4Z0BMH5)
  coproporphyrinogen III + O2 + 2 H(+) = protoporphyrinogen IX + 2 CO2 + 2 H2O [RHEA:18257]

Sub-pathway: protoporphyrin-IX from protoporphyrinogen-IX
Step 1 of 1. Genes: EZ313_10170 (A0A4Z0C5C6)
  protoporphyrinogen IX + 3 A = protoporphyrin IX + 3 AH2 [RHEA:62000]
